Organism: Hymenobacter gelipurpurascens. Proteins placed by automatic annotation (unreviewed entries).

Member: anhydro-N-acetylmuramic acid kinase (EC 2.7.1.170). Genes: anmK (SAMN06265337_2932, A0A212UBY2)
  1,6-anhydro-N-acetyl-beta-muramate + ATP + H2O = N-acetyl-D-muramate 6-phosphate + ADP + H(+) [RHEA:24952]

Pathway: peptidoglycan recycling (cell wall biogenesis) in Hymenobacter gelipurpurascens.
